Organism: Quercus lobata
Source: MapMan bin assignment (PLAZA 5.0)

Genes assigned to this bin (7):
LOC115963622, LOC115972504, QL11p039287, QL11p039299, QL11p039329, XLG1, XLG3

MapMan bin: Multi-process regulation > G-protein-dependent signalling > heterotrimeric G-protein complex > non-canonical component alpha (XLG)
Identifier: 27.9.2.2
Parent bin: Multi-process regulation > G-protein-dependent signalling > heterotrimeric G-protein complex
